# MicroRNAs in cancer - Felis catus (domestic cat)
KEGG pathway fca05206
Organism: Felis catus (domestic cat) (Eukaryotes > Animals > Mammals > Carnivora)
Projected from a reference pathway through KEGG orthologs, so not all of it need apply to this organism.
Class: Human Diseases > Cancer: overview

MicroRNA (miRNA) is a cluster of small non-encoding RNA molecules of 21 - 23 nucleotides in length, which controls gene expression post-transcriptionally either via the degradation of target mRNAs or the inhibition of protein translation. Using high-throughput profiling, dysregulation of miRNAs has been widely observed in different stages of cancer. The upregulation (overexpression) of specific miRNAs could lead to the repression of tumor suppressor gene expression, and conversely the downregulation of specific miRNAs could result in an increase of oncogene expression; both these situations induce subsequent malignant effects on cell proliferation, differentiation, and apoptosis that lead to tumor growth and progress. The miRNA signatures of cancer observed in various studies differ significantly. These inconsistencies occur due to the differences in the study populations and methodologies used. This pathway map shows the summarized results from various studies in 9 cancers, each of which is presented in a review article.

Genes
WNT3A (101080607): protein Wnt-3a [K00312]
WNT3 (101088533): proto-oncogene Wnt-3 [K00312]
HMOX1 (101092621): heme oxygenase 1 [K00510; EC 1.14.14.18]
DNMT1 (101093502): DNA (cytosine-5)-methyltransferase 1 isoform X3 [K00558; EC 2.1.1.37]
PIK3CB (101091892): LOW QUALITY PROTEIN: phosphatidylinositol 4,5-bisphosphate 3-kinase catalytic subunit beta isoform [K00922; EC 2.7.1.153]
PIK3CD (101094274): phosphatidylinositol 4,5-bisphosphate 3-kinase catalytic subunit delta isoform isoform X1 [K00922; EC 2.7.1.153]
PIK3CA (101097413): phosphatidylinositol 4,5-bisphosphate 3-kinase catalytic subunit alpha isoform [K00922; EC 2.7.1.153]
PTEN (101091813): phosphatidylinositol 3,4,5-trisphosphate 3-phosphatase and dual-specificity protein phosphatase PTEN isoform X1 [K01110; EC 3.1.3.16, 3.1.3.48, 3.1.3.67]
PLCG1 (101092925): 1-phosphatidylinositol 4,5-bisphosphate phosphodiesterase gamma-1 isoform X1 [K01116; EC 3.1.4.11]
PLAU (101098338): urokinase-type plasminogen activator [K01348; EC 3.4.21.73]
MMP9 (101084185): matrix metalloproteinase-9 [K01403; EC 3.4.24.35]
GLS (101080395): glutaminase kidney isoform, mitochondrial isoform X4 [K01425; EC 3.5.1.2]
GLS2 (101100228): glutaminase liver isoform, mitochondrial isoform X1 [K01425; EC 3.5.1.2]
APC (101096138): adenomatous polyposis coli protein isoform X5 [K02085]
APC2 (101097211): adenomatous polyposis coli protein 2 isoform X1 [K02085]
CDK6 (100037415): cyclin-dependent kinase 6 [K02091; EC 2.7.11.22]
BCL2 (493934): apoptosis regulator Bcl-2 [K02161]
BCL2L2 (768265): apoptosis regulator BCL-W [K02163]
CASP3 (493932): caspase-3 [K02187; EC 3.4.22.56]
FZD3 (101095250): frizzled-3 isoform X1 [K02329]
MCL1 (493970): induced myeloid leukemia cell differentiation protein Mcl-1 homolog [K02539]
NFKB1 (100142683): nuclear factor NF-kappa-B p105 subunit isoform X1 [K02580]
NOTCH1 (101094384): neurogenic locus notch homolog protein 1 [K02599]
PIK3R1 (100271864): phosphatidylinositol 3-kinase regulatory subunit alpha isoform X3 [K02649]
PIK3R3 (101093286): phosphatidylinositol 3-kinase regulatory subunit gamma isoform X1 [K02649]
PIK3R2 (101093586): phosphatidylinositol 3-kinase regulatory subunit beta [K02649]
PRKCA (101086433): protein kinase C alpha type isoform X1 [K02677; EC 2.7.11.13]
HRAS (751103): GTPase HRas isoform X1 [K02833]
SOS2 (101088847): LOW QUALITY PROTEIN: son of sevenless homolog 2 [K03099]
SOS1 (101098862): son of sevenless homolog 1 isoform X1 [K03099]
PDGFA (101087287): platelet-derived growth factor subunit A isoform X1 [K04359]
EGFR (100510799): epidermal growth factor receptor isoform X1 [K04361; EC 2.7.10.1]
PDGFRA (101090765): platelet-derived growth factor receptor alpha [K04363; EC 2.7.10.1]
GRB2 (101099916): growth factor receptor-bound protein 2 isoform X1 [K04364]
RAF1 (101096047): RAF proto-oncogene serine/threonine-protein kinase isoform X2 [K04366; EC 2.7.11.1]
MAP2K1 (101081387): dual specificity mitogen-activated protein kinase kinase 1 isoform X2 [K04368; EC 2.7.12.2]
MAP2K2 (101100281): dual specificity mitogen-activated protein kinase kinase 2 isoform X1 [K04369; EC 2.7.12.2]
MAPK1 (101087614): mitogen-activated protein kinase 1 [K04371; EC 2.7.11.24]
MAPK3 (101087958): mitogen-activated protein kinase 3 [K04371; EC 2.7.11.24]
MYC (100379628): myc proto-oncogene protein [K04377]
STMN1 (101082582): stathmin [K04381]
CRKL (101084908): crk-like protein [K04438]
CRK (101086100): adapter molecule crk isoform X1 [K04438]
RPS6KA5 (101095179): ribosomal protein S6 kinase alpha-5 isoform X1 [K04445; EC 2.7.11.1]
TP53 (493847): cellular tumor antigen p53 [K04451]
MAPK7 (101097357): mitogen-activated protein kinase 7 [K04464; EC 2.7.11.24]
EP300 (101088344): histone acetyltransferase p300 [K04498; EC 2.3.1.48]
CREBBP (101094471): CREB-binding protein isoform X1 [K04498; EC 2.3.1.48]
CCND1 (100037407): G1/S-specific cyclin-D1 [K04503]
RHOA (101084011): transforming protein RhoA [K04513]
ROCK1 (101092552): rho-associated protein kinase 1 isoform X1 [K04514; EC 2.7.11.39]
BMPR2 (101096338): bone morphogenetic protein receptor type-2 [K04671; EC 2.7.11.30]
STAT3 (101095698): signal transducer and activator of transcription 3 isoform X1 [K04692]
SOCS1 (111558242): suppressor of cytokine signaling 1 [K04694]
PIM1 (493888): serine/threonine-protein kinase pim-1 [K04702; EC 2.7.11.1]
ATM (101089291): serine-protein kinase ATM isoform X1 [K04728; EC 2.7.11.1]
ERBB2 (751824): receptor tyrosine-protein kinase erbB-2 precursor [K05083; EC 2.7.10.1]
ERBB3 (101085388): receptor tyrosine-protein kinase erbB-3 precursor [K05084; EC 2.7.10.1]
PDGFRB (101084600): platelet-derived growth factor receptor beta isoform X1 [K05089; EC 2.7.10.1]
FGFR3 (100141386): fibroblast growth factor receptor 3 isoform X1 [K05094; EC 2.7.10.1]
MET (493669): hepatocyte growth factor receptor precursor [K05099; EC 2.7.10.1]
VEGFA (493845): vascular endothelial growth factor A precursor [K05448]
EFNA5 (101085951): ephrin-A5 isoform X1 [K05462]
EFNA1 (101094570): ephrin-A1 isoform X1 [K05462]
EFNA3 (101094822): ephrin-A3 [K05462]
EFNA4 (101095077): ephrin-A4 isoform X1 [K05462]
EFNA2 (111557556): ephrin-A2 [K05462]
ABCB1 (493707): multidrug resistance protein 1 [K05658; EC 7.6.2.2]
ABCC1 (101101279): multidrug resistance-associated protein 1 isoform X1 [K05665; EC 7.6.2.3]
PAK4 (101098348): serine/threonine-protein kinase PAK 4 isoform X1 [K05734; EC 2.7.11.1]
RDX (101090715): radixin isoform X2 [K05762]
PLCG2 (101080675): 1-phosphatidylinositol 4,5-bisphosphate phosphodiesterase gamma-2 [K05859; EC 3.1.4.11]
CDC25B (101092757): LOW QUALITY PROTEIN: M-phase inducer phosphatase 2 [K05866; EC 3.1.3.48]
CDC25C (101086942): M-phase inducer phosphatase 3 isoform X1 [K05867; EC 3.1.3.48]
HDAC2 (101088165): histone deacetylase 2 isoform X1 [K06067; EC 3.5.1.98]
HDAC1 (101099228): histone deacetylase 1 isoform X3 [K06067; EC 3.5.1.98]
TNC (101083629): tenascin [K06252]
TNR (101096629): LOW QUALITY PROTEIN: tenascin-R [K06252]
TNN (101097863): tenascin-N [K06252]
TNXB (101101563): LOW QUALITY PROTEIN: tenascin-X [K06252]
CD44 (101098744): CD44 antigen isoform X7 [K06256]
SHC1 (101092911): LOW QUALITY PROTEIN: SHC-transforming protein 1 [K06279]
ITGA5 (101093870): integrin alpha-5 [K06484]
ITGB3 (101092159): integrin beta-3 isoform X2 [K06493]
ABL1 (101087622): tyrosine-protein kinase ABL1 isoform X1 [K06619; EC 2.7.10.2]
E2F3 (101089768): transcription factor E2F3 isoform X3 [K06620]
CDKN2A (101089220): cyclin-dependent kinase inhibitor 2A [K06621]
CDKN1B (493958): cyclin-dependent kinase inhibitor 1B [K06624]
CDKN1A (493943): cyclin-dependent kinase inhibitor 1 [K06625]
CCNE2 (101085347): LOW QUALITY PROTEIN: G1/S-specific cyclin-E2 [K06626]
CCNE1 (101086192): G1/S-specific cyclin-E1 [K06626]
MDM2 (493939): E3 ubiquitin-protein ligase Mdm2 [K06643; EC 2.3.2.27]
CDC25A (101098445): M-phase inducer phosphatase 1 isoform X1 [K06645; EC 3.1.3.48]
IRS2 (101095791): insulin receptor substrate 2 [K07187]
MTOR (101098152): serine/threonine-protein kinase mTOR isoform X1 [K07203; EC 2.7.11.1]
RPTOR (101086862): regulatory-associated protein of mTOR isoform X1 [K07204]
IKBKB (100142682): inhibitor of nuclear factor kappa-B kinase subunit beta isoform X2 [K07209; EC 2.7.11.10]
CYP1B1 (101099873): cytochrome P450 1B1 [K07410; EC 1.14.14.1]
CYP24A1 (101096141): LOW QUALITY PROTEIN: 1 [K07436; EC 1.14.15.16]
VIM (101091951): vimentin [K07606]
KRAS (751104): GTPase KRas [K07827]
NRAS (751105): GTPase NRas [K07828]
MMP16 (493663): matrix metalloproteinase-16 isoform X1 [K07996; EC 3.4.24.-]
EZR (101092519): ezrin isoform X1 [K08007]
DDIT4 (101082094): DNA damage-inducible transcript 4 protein [K08270]
ST14 (101095767): suppressor of tumorigenicity 14 protein isoform X1 [K08670; EC 3.4.21.109]
HMGA2 (111561386): high mobility group protein HMGI-C isoform X1 [K09283]
HOXD10 (101097909): homeobox protein Hox-D10 [K09295]
ZEB1 (101091377): zinc finger E-box-binding homeobox 1 isoform X1 [K09299]
E2F2 (101098067): transcription factor E2F2 [K09389]
RASSF1 (101094657): ras association domain-containing protein 1 isoform X3 [K09850]
MDM4 (101082460): protein Mdm4 isoform X2 [K10127]
SERPINB5 (101083372): serpin B5 isoform X1 [K10139]
CCNG1 (101087709): cyclin-G1 [K10145]
TP63 (101095124): tumor protein 63 isoform X1 [K10149]
CCND2 (101090950): G1/S-specific cyclin-D2 [K10151]
TPM1 (101091450): tropomyosin alpha-1 chain isoform X15 [K10373]
UBE2I (101085770): SUMO-conjugating enzyme UBC9 [K10577]
BRCA1 (101081937): breast cancer type 1 susceptibility protein isoform X1 [K10605; EC 2.3.2.27]
HDAC4 (101093384): histone deacetylase 4 isoform X5 [K11406; EC 3.5.1.98]
HDAC5 (101098019): histone deacetylase 5 isoform X3 [K11406; EC 3.5.1.98]
SIRT1 (101087610): NAD-dependent protein deacetylase sirtuin-1 [K11411; EC 2.3.1.286]
EZH2 (101087309): LOW QUALITY PROTEIN: histone-lysine N-methyltransferase EZH2 [K11430; EC 2.1.1.356]
BMI1 (554342): polycomb complex protein BMI-1 [K11459]
DICER1 (101089449): endoribonuclease Dicer isoform X1 [K11592; EC 3.1.26.-]
PTGS2 (100126581): prostaglandin G/H synthase 2 precursor [K11987; EC 1.14.99.1]
TRIM71 (101096006): E3 ubiquitin-protein ligase TRIM71 [K12035; EC 2.3.2.27]
MARCKS (111560514): myristoylated alanine-rich C-kinase substrate [K12561]
HNRNPK (101099911): heterogeneous nuclear ribonucleoprotein K isoform X1 [K12886]
TGFB2 (101093414): transforming growth factor beta-2 isoform X2 [K13376]
SLC7A1 (101089066): solute carrier family 7 (cationic amino acid transporter), member 1 [K13863]
BAK1 (101093435): bcl-2 homologous antagonist/killer [K14021]
SLC45A3 (101086368): solute carrier family 45, member 3 [K15379]
IRS1 (101087257): insulin receptor substrate 1 [K16172]
BCL2L11 (101084615): bcl-2-like protein 11 isoform X2 [K16341]
THBS1 (101092689): thrombospondin-1 [K16857]
PDCD4 (101093647): programmed cell death protein 4 isoform X1 [K16865]
TIMP3 (101091215): metalloproteinase inhibitor 3 [K16866]
SPRY2 (101088453): protein sprouty homolog 2 [K17383]
PDGFB (100135774): platelet-derived growth factor subunit B isoform X4 [K17386]
KIF23 (101098230): kinesin-like protein KIF23 isoform X3 [K17387]
CDCA5 (101083033): sororin isoform X3 [K17390]
IGF2BP1 (101096428): insulin-like growth factor 2 mRNA-binding protein 1 [K17391]
DNMT3A (100510798): DNA (cytosine-5)-methyltransferase 3A [K17398; EC 2.1.1.37]
ZFPM2 (101086875): zinc finger protein ZFPM2 [K17442]
SHC4 (101099050): SHC-transforming protein 4 [K17449]
E2F1 (101098454): transcription factor E2F1 isoform X3 [K17454]
BMF (101091452): Bcl-2-modifying factor [K17460]
RECK (101088789): reversion-inducing-cysteine-rich protein with kazal motifs [K17461]
PRKCE (101100958): protein kinase C epsilon type isoform X1 [K18050; EC 2.7.11.13]
PRKCB (101088970): protein kinase C beta type isoform X3 [K19662; EC 2.7.11.13]
PRKCG (101082196): protein kinase C gamma type [K19663; EC 2.7.11.13]
NOTCH2 (101091800): neurogenic locus notch homolog protein 2 isoform X1 [K20994]
NOTCH3 (101088469): neurogenic locus notch homolog protein 3 [K20995]
NOTCH4 (101080381): LOW QUALITY PROTEIN: neurogenic locus notch homolog protein 4 [K20996]
105260569: LOW QUALITY PROTEIN: neurogenic locus notch homolog protein 4-like [K20996]
FSCN1 (101098761): fascin [K23551]
ZEB2 (101082586): zinc finger E-box-binding homeobox 2 isoform X1 [K23560]
SOX4 (111560412): transcription factor SOX-4 [K23581]
FOXP1 (101092171): forkhead box protein P1 isoform X2 [K23582]
